Organism: Gossypium raimondii
Source: PlantRegMap (part 1 of 2)
Method: promoter scan with the factor's binding motif, no further support

Genes with the motif in their promoter (2281):
Gorai.002G072000, Gorai.002G155100, Gorai.009G419300, Gorai.009G319700, Gorai.002G075700, Gorai.010G047700, Gorai.012G154300, Gorai.005G147300, Gorai.005G243200, Gorai.001G084200, Gorai.001G236600, Gorai.001G093100, Gorai.002G029000, Gorai.003G178800, Gorai.005G109900, Gorai.005G141800, Gorai.010G229100, Gorai.004G106400, Gorai.006G075500, Gorai.002G048400, Gorai.007G010100, Gorai.006G184700, Gorai.002G032900, Gorai.013G158700, Gorai.002G014700,
Gorai.006G264000, Gorai.007G005400, Gorai.007G020600, Gorai.001G211000, Gorai.008G012800, Gorai.007G336800, Gorai.007G219500, Gorai.006G032200, Gorai.009G243700, Gorai.006G066800, Gorai.010G077900, Gorai.011G255900, Gorai.007G019100, Gorai.006G196200, Gorai.002G083700, Gorai.005G263800, Gorai.008G027000, Gorai.006G207400, Gorai.011G222700, Gorai.011G133600, Gorai.009G138600, Gorai.007G078000, Gorai.005G243000, Gorai.007G284700, Gorai.004G283200,
Gorai.007G117200, Gorai.006G255900, Gorai.013G021300, Gorai.008G254800, Gorai.009G191800, Gorai.013G205400, Gorai.007G261500, Gorai.006G194400, Gorai.012G083500, Gorai.007G233600, Gorai.001G184600, Gorai.001G009500, Gorai.002G030200, Gorai.011G227800, Gorai.001G101900, Gorai.009G179100, Gorai.006G237700, Gorai.010G203600, Gorai.013G117900, Gorai.009G160100, Gorai.011G041800, Gorai.008G136500, Gorai.011G194600, Gorai.010G130000, Gorai.010G141400,
Gorai.001G079800, Gorai.010G083000, Gorai.005G114600, Gorai.004G070800, Gorai.013G082400, Gorai.007G156000, Gorai.001G062300, Gorai.004G280600, Gorai.006G144400, Gorai.007G255700, Gorai.012G071400, Gorai.002G167700, Gorai.008G028300, Gorai.012G064200, Gorai.011G222500, Gorai.002G181900, Gorai.010G118100, Gorai.010G070100, Gorai.002G254300, Gorai.001G036300, Gorai.009G234400, Gorai.N006500, Gorai.013G111100, Gorai.010G116700, Gorai.002G094600,
Gorai.011G256100, Gorai.009G441100, Gorai.009G430800, Gorai.006G100900, Gorai.005G203800, Gorai.004G058500, Gorai.004G054300, Gorai.013G232900, Gorai.011G241400, Gorai.009G358400, Gorai.006G071200, Gorai.001G148600, Gorai.007G200900, Gorai.011G027500, Gorai.009G021800, Gorai.003G124000, Gorai.007G205500, Gorai.005G255500, Gorai.002G039500, Gorai.004G014000, Gorai.001G180900, Gorai.011G002700, Gorai.007G160300, Gorai.010G034700, Gorai.002G199200,
Gorai.007G021400, Gorai.009G282100, Gorai.009G218400, Gorai.006G094000, Gorai.013G049700, Gorai.004G049400, Gorai.002G022400, Gorai.009G193000, Gorai.006G031300, Gorai.007G311600, Gorai.002G068400, Gorai.007G049000, Gorai.004G246800, Gorai.006G201600, Gorai.005G181400, Gorai.012G036700, Gorai.006G201400, Gorai.002G132800, Gorai.004G156500, Gorai.006G032600, Gorai.007G138800, Gorai.008G220900, Gorai.007G307600, Gorai.008G032900, Gorai.009G331300,
Gorai.007G204400, Gorai.005G218800, Gorai.004G147500, Gorai.008G093600, Gorai.007G012000, Gorai.009G289000, Gorai.001G010300, Gorai.003G046300, Gorai.003G056400, Gorai.002G124500, Gorai.001G204500, Gorai.008G014100, Gorai.010G235000, Gorai.009G125000, Gorai.011G172300, Gorai.002G088300, Gorai.013G043300, Gorai.011G061500, Gorai.007G299200, Gorai.009G251400, Gorai.005G176600, Gorai.002G119600, Gorai.010G055500, Gorai.008G074300, Gorai.005G136800,
Gorai.002G132100, Gorai.011G038300, Gorai.011G210600, Gorai.004G098000, Gorai.004G105500, Gorai.007G028400, Gorai.007G145200, Gorai.009G341000, Gorai.001G235800, Gorai.007G171300, Gorai.009G348200, Gorai.013G025700, Gorai.001G019600, Gorai.007G016800, Gorai.002G105900, Gorai.007G086800, Gorai.013G003000, Gorai.001G143200, Gorai.012G181800, Gorai.004G031000, Gorai.003G015100, Gorai.011G112800, Gorai.011G151100, Gorai.008G259000, Gorai.013G107300,
Gorai.003G118200, Gorai.008G079700, Gorai.005G211200, Gorai.013G160400, Gorai.005G181100, Gorai.008G281100, Gorai.006G020500, Gorai.009G092300, Gorai.010G079700, Gorai.002G225000, Gorai.004G210600, Gorai.007G181300, Gorai.008G252600, Gorai.006G242300, Gorai.010G155400, Gorai.007G137300, Gorai.006G098200, Gorai.009G086300, Gorai.007G267900, Gorai.013G265400, Gorai.009G396800, Gorai.013G219500, Gorai.011G162300, Gorai.007G096700, Gorai.008G296300,
Gorai.007G083900, Gorai.009G193100, Gorai.012G055100, Gorai.002G253200, Gorai.001G239600, Gorai.002G164300, Gorai.005G089300, Gorai.007G107600, Gorai.009G083800, Gorai.011G129300, Gorai.011G209200, Gorai.005G115800, Gorai.004G042000, Gorai.007G106400, Gorai.003G120400, Gorai.010G109700, Gorai.010G190100, Gorai.002G071500, Gorai.005G043200, Gorai.013G229400, Gorai.012G001000, Gorai.007G150100, Gorai.007G020100, Gorai.013G071500, Gorai.006G053000,
Gorai.002G088100, Gorai.007G303000, Gorai.004G275500, Gorai.004G109500, Gorai.007G034000, Gorai.007G299700, Gorai.004G106700, Gorai.008G177000, Gorai.004G020600, Gorai.013G236000, Gorai.006G202700, Gorai.008G060400, Gorai.013G053800, Gorai.001G129700, Gorai.009G238900, Gorai.005G245600, Gorai.004G118200, Gorai.006G076500, Gorai.005G265200, Gorai.004G059600, Gorai.009G035900, Gorai.012G124700, Gorai.002G111600, Gorai.008G139100, Gorai.012G114300,
Gorai.009G134900, Gorai.010G044900, Gorai.005G267700, Gorai.004G002200, Gorai.008G153400, Gorai.010G094500, Gorai.010G057000, Gorai.005G096000, Gorai.008G293600, Gorai.011G208400, Gorai.007G366500, Gorai.001G271600, Gorai.008G229500, Gorai.011G001000, Gorai.007G088200, Gorai.012G184200, Gorai.009G214600, Gorai.007G182200, Gorai.002G073700, Gorai.011G226100, Gorai.001G037800, Gorai.008G227100, Gorai.009G084600, Gorai.002G023000, Gorai.005G101000,
Gorai.012G103800, Gorai.009G273800, Gorai.013G269000, Gorai.013G161300, Gorai.007G158200, Gorai.008G272500, Gorai.002G008300, Gorai.009G377600, Gorai.009G372700, Gorai.010G064100, Gorai.007G188800, Gorai.009G037400, Gorai.007G215500, Gorai.005G075700, Gorai.008G282800, Gorai.010G077600, Gorai.006G105400, Gorai.004G068900, Gorai.005G136200, Gorai.006G010000, Gorai.012G120200, Gorai.003G111400, Gorai.008G010100, Gorai.013G251200, Gorai.005G107200,
Gorai.010G077400, Gorai.004G226200, Gorai.004G018000, Gorai.010G195600, Gorai.006G218900, Gorai.013G040500, Gorai.006G007900, Gorai.004G290500, Gorai.001G017300, Gorai.009G092000, Gorai.007G059900, Gorai.004G196500, Gorai.001G157400, Gorai.008G236800, Gorai.007G305800, Gorai.006G272700, Gorai.013G162400, Gorai.011G176700, Gorai.004G245000, Gorai.002G132500, Gorai.010G126500, Gorai.005G121700, Gorai.001G115600, Gorai.005G183200, Gorai.008G282000,
Gorai.007G247500, Gorai.010G168400, Gorai.006G196300, Gorai.009G210900, Gorai.004G124500, Gorai.009G001500, Gorai.007G116900, Gorai.013G197600, Gorai.007G338000, Gorai.005G200600, Gorai.008G108300, Gorai.001G074900, Gorai.008G138300, Gorai.012G000700, Gorai.009G119900, Gorai.010G201300, Gorai.001G145700, Gorai.013G029000, Gorai.003G022900, Gorai.003G071800, Gorai.006G209400, Gorai.010G256700, Gorai.009G340700, Gorai.001G179100, Gorai.006G209700,
Gorai.011G082500, Gorai.009G278700, Gorai.003G149100, Gorai.010G185900, Gorai.009G174900, Gorai.009G173800, Gorai.009G154400, Gorai.009G413900, Gorai.007G014200, Gorai.012G154900, Gorai.013G053500, Gorai.001G001200, Gorai.006G210900, Gorai.008G013100, Gorai.009G181100, Gorai.001G091100, Gorai.005G207500, Gorai.007G344000, Gorai.001G026500, Gorai.008G084400, Gorai.006G171200, Gorai.012G049700, Gorai.011G266100, Gorai.009G341900, Gorai.004G077600,
Gorai.005G111800, Gorai.006G104400, Gorai.008G008500, Gorai.013G002400, Gorai.002G268400, Gorai.007G145800, Gorai.009G396200, Gorai.011G114200, Gorai.011G111100, Gorai.010G036600, Gorai.005G066600, Gorai.010G128400, Gorai.005G148100, Gorai.009G094700, Gorai.006G177900, Gorai.006G000200, Gorai.007G007900, Gorai.004G153100, Gorai.009G295600, Gorai.005G237700, Gorai.001G095600, Gorai.003G013500, Gorai.006G253100, Gorai.004G166100, Gorai.013G212900,
Gorai.008G241800, Gorai.006G261300, Gorai.001G220600, Gorai.011G185800, Gorai.001G179500, Gorai.011G295400, Gorai.001G141000, Gorai.012G142700, Gorai.013G113200, Gorai.007G334900, Gorai.003G037400, Gorai.005G005400, Gorai.002G147900, Gorai.013G055400, Gorai.007G010500, Gorai.001G262300, Gorai.010G052900, Gorai.009G172600, Gorai.009G015000, Gorai.004G101800, Gorai.004G280300, Gorai.013G243400, Gorai.004G003900, Gorai.011G223700, Gorai.006G232600,
Gorai.009G197300, Gorai.010G004100, Gorai.005G237500, Gorai.004G261100, Gorai.012G051800, Gorai.006G073400, Gorai.002G248700, Gorai.009G144100, Gorai.007G005900, Gorai.011G113800, Gorai.009G067300, Gorai.003G135100, Gorai.011G160200, Gorai.001G136900, Gorai.002G069000, Gorai.007G331700, Gorai.009G200000, Gorai.002G053400, Gorai.010G187200, Gorai.013G222700, Gorai.013G216700, Gorai.009G332400, Gorai.011G095600, Gorai.002G024700, Gorai.013G023400,
Gorai.007G283000, Gorai.007G213500, Gorai.007G368500, Gorai.011G189600, Gorai.007G026700, Gorai.006G116600, Gorai.010G194300, Gorai.007G206800, Gorai.009G455600, Gorai.010G054900, Gorai.011G235700, Gorai.003G138700, Gorai.008G151200, Gorai.001G111400, Gorai.012G092600, Gorai.007G094200, Gorai.008G060300, Gorai.013G109600, Gorai.009G221400, Gorai.009G132200, Gorai.013G056700, Gorai.001G230900, Gorai.009G438000, Gorai.005G240700, Gorai.013G027100,
Gorai.013G036100, Gorai.005G118600, Gorai.009G051300, Gorai.013G049500, Gorai.010G200800, Gorai.008G014700, Gorai.013G157000, Gorai.008G179300, Gorai.013G115700, Gorai.008G011100, Gorai.007G263300, Gorai.004G010300, Gorai.005G134400, Gorai.008G092300, Gorai.005G262600, Gorai.008G269800, Gorai.013G048700, Gorai.011G045700, Gorai.007G193600, Gorai.008G210300, Gorai.010G134400, Gorai.005G186200, Gorai.009G123500, Gorai.004G292800, Gorai.008G013800,
Gorai.008G077600, Gorai.009G421400, Gorai.004G263700, Gorai.001G074100, Gorai.007G056900, Gorai.009G112600, Gorai.012G154600, Gorai.011G207400, Gorai.001G238000, Gorai.002G132400, Gorai.001G216900, Gorai.006G000400, Gorai.013G206800, Gorai.004G219500, Gorai.007G068200, Gorai.009G446100, Gorai.009G359000, Gorai.003G113800, Gorai.009G089900, Gorai.001G121000, Gorai.002G060000, Gorai.001G087100, Gorai.008G103200, Gorai.009G179500, Gorai.009G144200,
Gorai.009G123400, Gorai.012G153300, Gorai.003G176000, Gorai.009G215600, Gorai.005G255600, Gorai.009G367300, Gorai.008G258000, Gorai.011G036200, Gorai.011G111800, Gorai.011G052500, Gorai.010G212100, Gorai.007G048500, Gorai.009G203800, Gorai.011G074000, Gorai.010G052300, Gorai.009G085300, Gorai.011G133500, Gorai.013G061600, Gorai.008G211200, Gorai.005G204700, Gorai.003G114400, Gorai.013G001800, Gorai.007G100200, Gorai.011G050200, Gorai.007G225800,
Gorai.001G067700, Gorai.002G153900, Gorai.005G038200, Gorai.004G175600, Gorai.002G011800, Gorai.008G016500, Gorai.011G284300, Gorai.006G103800, Gorai.001G050800, Gorai.008G161500, Gorai.003G142700, Gorai.007G374800, Gorai.005G167400, Gorai.012G057600, Gorai.002G257700, Gorai.013G245500, Gorai.005G267200, Gorai.013G184500, Gorai.013G024400, Gorai.013G233600, Gorai.006G102100, Gorai.004G040600, Gorai.011G279900, Gorai.011G286700, Gorai.001G198100,
Gorai.004G210700, Gorai.005G098800, Gorai.009G291800, Gorai.001G052700, Gorai.002G091000, Gorai.004G253900, Gorai.009G431200, Gorai.009G199800, Gorai.011G143200, Gorai.007G210700, Gorai.008G018200, Gorai.013G025900, Gorai.008G136200, Gorai.001G213300, Gorai.001G033700, Gorai.002G212600, Gorai.004G009700, Gorai.011G220700, Gorai.001G028200, Gorai.006G235900, Gorai.001G085300, Gorai.006G183800, Gorai.004G190900, Gorai.012G003400, Gorai.009G087700,
Gorai.002G094300, Gorai.002G230900, Gorai.007G017100, Gorai.003G109600, Gorai.009G201900, Gorai.003G176600, Gorai.011G220800, Gorai.008G052600, Gorai.010G213600, Gorai.009G346000, Gorai.011G092700, Gorai.007G375600, Gorai.005G079200, Gorai.003G172700, Gorai.009G450900, Gorai.003G126900, Gorai.013G259500, Gorai.007G316800, Gorai.005G025100, Gorai.008G282600, Gorai.004G239500, Gorai.011G062900, Gorai.003G001500, Gorai.009G009500, Gorai.008G165400,
Gorai.001G056500, Gorai.013G125300, Gorai.002G089600, Gorai.002G160000, Gorai.007G123000, Gorai.010G229300, Gorai.013G265800, Gorai.002G203200, Gorai.007G331500, Gorai.013G146100, Gorai.005G091700, Gorai.002G125100, Gorai.008G269500, Gorai.007G013200, Gorai.002G082500, Gorai.003G162800, Gorai.005G126100, Gorai.009G280300, Gorai.008G211600, Gorai.005G006500, Gorai.009G219600, Gorai.010G116500, Gorai.010G247200, Gorai.013G134200, Gorai.010G047100,
Gorai.007G033900, Gorai.005G157200, Gorai.001G080400, Gorai.012G116100, Gorai.010G205500, Gorai.010G176200, Gorai.001G162300, Gorai.009G125300, Gorai.006G176200, Gorai.008G103400, Gorai.011G245000, Gorai.003G129400, Gorai.009G034600, Gorai.005G175000, Gorai.007G060600, Gorai.006G177800, Gorai.013G048400, Gorai.002G228500, Gorai.007G325300, Gorai.009G371200, Gorai.013G234200, Gorai.010G079600, Gorai.008G127700, Gorai.010G051900, Gorai.001G015400,
Gorai.009G307300, Gorai.002G130000, Gorai.012G162600, Gorai.002G083600, Gorai.007G104000, Gorai.009G410300, Gorai.009G410900, Gorai.007G113900, Gorai.007G145100, Gorai.008G106700, Gorai.013G147200, Gorai.001G157000, Gorai.011G110000, Gorai.009G090600, Gorai.013G037600, Gorai.003G028700, Gorai.005G201300, Gorai.011G270300, Gorai.012G091500, Gorai.013G174900, Gorai.004G255200, Gorai.012G079000, Gorai.006G246800, Gorai.007G038600, Gorai.005G261600,
Gorai.009G425000, Gorai.009G234900, Gorai.013G092000, Gorai.010G239300, Gorai.013G046600, Gorai.011G059100, Gorai.005G043700, Gorai.011G096000, Gorai.009G367900, Gorai.001G038800, Gorai.007G217700, Gorai.010G032700, Gorai.006G150300, Gorai.004G032700, Gorai.008G219800, Gorai.009G416400, Gorai.009G128200, Gorai.002G239500, Gorai.004G217400, Gorai.005G175700, Gorai.009G151700, Gorai.008G022400, Gorai.009G259200, Gorai.004G266000, Gorai.012G118700,
Gorai.006G060400, Gorai.006G130300, Gorai.001G103500, Gorai.007G033100, Gorai.008G245200, Gorai.012G041500, Gorai.002G164000, Gorai.001G127100, Gorai.013G023000, Gorai.002G252000, Gorai.001G095200, Gorai.005G159500, Gorai.013G228600, Gorai.009G161100, Gorai.007G275800, Gorai.010G020000, Gorai.001G108600, Gorai.010G110000, Gorai.006G149900, Gorai.002G085500, Gorai.002G054300, Gorai.001G072000, Gorai.009G185000, Gorai.010G087000, Gorai.008G274500,
Gorai.011G089000, Gorai.005G185200, Gorai.009G089300, Gorai.007G037800, Gorai.007G029400, Gorai.008G265000, Gorai.005G266400, Gorai.007G183800, Gorai.008G161200, Gorai.006G239000, Gorai.003G031800, Gorai.011G199600, Gorai.007G123700, Gorai.004G245400, Gorai.007G311800, Gorai.013G260900, Gorai.008G215300, Gorai.008G106400, Gorai.009G251500, Gorai.007G162000, Gorai.008G269600, Gorai.011G224200, Gorai.004G184100, Gorai.007G092400, Gorai.011G012800,
Gorai.008G087200, Gorai.004G192200, Gorai.012G019200, Gorai.013G221200, Gorai.009G224300, Gorai.007G154800, Gorai.011G018700, Gorai.006G164500, Gorai.013G033700, Gorai.009G059000, Gorai.013G033200, Gorai.005G182600, Gorai.011G043200, Gorai.008G203100, Gorai.007G286300, Gorai.002G157200, Gorai.008G028500, Gorai.006G037200, Gorai.010G157000, Gorai.013G133000, Gorai.003G058400, Gorai.013G072800, Gorai.007G050800, Gorai.012G107500, Gorai.009G338600,
Gorai.006G066700, Gorai.004G004400, Gorai.009G367200, Gorai.005G001500, Gorai.006G107300, Gorai.009G055700, Gorai.002G015500, Gorai.009G410100, Gorai.006G046100, Gorai.013G225800, Gorai.013G255600, Gorai.006G159500, Gorai.010G131300, Gorai.006G265300, Gorai.009G434600, Gorai.001G098300, Gorai.004G030000, Gorai.003G081600, Gorai.007G376000, Gorai.006G158400, Gorai.007G156200, Gorai.007G140000, Gorai.002G180700, Gorai.006G226300, Gorai.011G140800,
Gorai.012G114400, Gorai.003G177400, Gorai.007G100900, Gorai.006G171600, Gorai.002G162200, Gorai.008G264600, Gorai.007G014900, Gorai.011G095100, Gorai.011G063500, Gorai.012G161200, Gorai.007G011400, Gorai.001G117000, Gorai.008G115900, Gorai.009G183600, Gorai.008G203000, Gorai.004G278400, Gorai.013G234500, Gorai.005G076400, Gorai.005G192300, Gorai.004G202800, Gorai.007G012600, Gorai.001G232800, Gorai.013G145900, Gorai.009G454000, Gorai.009G253600,
Gorai.009G028100, Gorai.007G002700, Gorai.008G000400, Gorai.003G014800, Gorai.007G051600, Gorai.002G239400, Gorai.009G438300, Gorai.004G219000, Gorai.008G176700, Gorai.011G081900, Gorai.011G173000, Gorai.013G155600, Gorai.011G129500, Gorai.010G089100, Gorai.009G198200, Gorai.008G016100, Gorai.008G270500, Gorai.009G091200, Gorai.004G060600, Gorai.006G012100, Gorai.001G252100, Gorai.013G189600, Gorai.008G105200, Gorai.005G039200, Gorai.013G080200,
Gorai.003G100200, Gorai.006G172000, Gorai.007G314800, Gorai.005G165100, Gorai.008G230400, Gorai.008G268500, Gorai.003G073100, Gorai.011G087700, Gorai.013G093600, Gorai.005G161000, Gorai.008G055200, Gorai.009G252900, Gorai.008G149400, Gorai.008G204300, Gorai.007G086400, Gorai.006G233600, Gorai.013G227700, Gorai.004G058300, Gorai.006G210300, Gorai.012G175300, Gorai.001G260200, Gorai.009G184800, Gorai.004G273300, Gorai.003G027800, Gorai.005G220700,
Gorai.006G089900, Gorai.001G264200, Gorai.005G211700, Gorai.007G148500, Gorai.011G230200, Gorai.001G216500, Gorai.013G151900, Gorai.001G119300, Gorai.011G091900, Gorai.002G070200, Gorai.003G162400, Gorai.009G257700, Gorai.007G076900, Gorai.009G405400, Gorai.001G045700, Gorai.006G072300, Gorai.004G085000, Gorai.010G094900, Gorai.006G220400, Gorai.007G069500, Gorai.009G040300, Gorai.004G031300, Gorai.005G208300, Gorai.012G061500, Gorai.013G053200,
Gorai.009G219300, Gorai.006G180400, Gorai.011G182700, Gorai.002G080700, Gorai.005G193000, Gorai.009G281300, Gorai.013G149500, Gorai.004G237600, Gorai.002G252200, Gorai.012G023400, Gorai.002G203300, Gorai.010G110600, Gorai.009G075500, Gorai.010G168000, Gorai.005G038300, Gorai.006G043600, Gorai.006G113700, Gorai.002G068900, Gorai.006G105800, Gorai.003G162100, Gorai.006G261400, Gorai.006G176300, Gorai.009G411100, Gorai.012G182000, Gorai.008G139400,
Gorai.009G404700, Gorai.004G020100, Gorai.003G113300, Gorai.001G177700, Gorai.008G192500, Gorai.006G157500, Gorai.010G072900, Gorai.009G300000, Gorai.006G156200, Gorai.003G143800, Gorai.004G164200, Gorai.006G031600, Gorai.003G097600, Gorai.002G249200, Gorai.009G409200, Gorai.009G231100, Gorai.005G036200, Gorai.009G189500, Gorai.008G053700, Gorai.004G059800, Gorai.010G176700, Gorai.004G141600, Gorai.013G107600, Gorai.010G033900, Gorai.009G359700,
Gorai.006G273800, Gorai.005G253800, Gorai.007G256300, Gorai.001G262500, Gorai.006G222500, Gorai.008G178700, Gorai.013G042500, Gorai.001G013000, Gorai.011G292400, Gorai.009G317000, Gorai.004G143600, Gorai.012G164100, Gorai.011G037000, Gorai.003G150000, Gorai.008G112800, Gorai.009G088300, Gorai.001G231200, Gorai.007G256800, Gorai.007G246200, Gorai.007G064500, Gorai.008G221900, Gorai.007G203400, Gorai.011G181000, Gorai.011G109000, Gorai.013G124000,
Gorai.002G123500, Gorai.011G133800, Gorai.011G046500, Gorai.005G253600, Gorai.006G179800, Gorai.009G296300, Gorai.003G100500, Gorai.008G198100, Gorai.011G019700, Gorai.013G259800, Gorai.006G039600, Gorai.013G160900, Gorai.010G131400, Gorai.001G045600, Gorai.009G044200, Gorai.011G127000, Gorai.010G024600, Gorai.008G205700, Gorai.008G086600, Gorai.007G259700, Gorai.011G160600, Gorai.004G056900, Gorai.001G207100, Gorai.011G187700, Gorai.003G186600,
Gorai.006G029600, Gorai.001G112200, Gorai.008G242700, Gorai.001G242100, Gorai.006G162700, Gorai.009G123900, Gorai.010G214800, Gorai.008G252300, Gorai.012G053000, Gorai.004G161200, Gorai.008G000700, Gorai.010G248600, Gorai.007G219000, Gorai.009G034800, Gorai.004G084600, Gorai.009G169500, Gorai.009G222600, Gorai.009G153000, Gorai.003G100800, Gorai.009G390300, Gorai.006G174700, Gorai.007G099100, Gorai.002G119100, Gorai.007G010600, Gorai.005G231300,
Gorai.002G025500, Gorai.011G238300, Gorai.012G110700, Gorai.013G195700, Gorai.008G023700, Gorai.012G044200, Gorai.001G027600, Gorai.009G390500, Gorai.007G177000, Gorai.004G193300, Gorai.009G220200, Gorai.010G144600, Gorai.004G115800, Gorai.007G372700, Gorai.005G085400, Gorai.007G192000, Gorai.010G088100, Gorai.007G258400, Gorai.010G006000, Gorai.006G094900, Gorai.002G235100, Gorai.008G171200, Gorai.006G017400, Gorai.009G134300, Gorai.013G205800,
Gorai.007G099200, Gorai.007G105700, Gorai.003G100700, Gorai.001G107000, Gorai.002G183500, Gorai.002G220300, Gorai.002G220400, Gorai.009G275400, Gorai.008G298600, Gorai.002G144900, Gorai.011G095000, Gorai.004G048800, Gorai.011G263300, Gorai.004G021100, Gorai.007G329700, Gorai.005G262500, Gorai.006G187700, Gorai.003G030100, Gorai.013G149200, Gorai.009G299100, Gorai.013G144600, Gorai.002G256300, Gorai.013G168200, Gorai.009G441000, Gorai.011G131100,
Gorai.006G142500, Gorai.003G155700, Gorai.009G035700, Gorai.004G097200, Gorai.011G147600, Gorai.009G122900, Gorai.001G168900, Gorai.009G204600, Gorai.005G061300, Gorai.007G109000, Gorai.009G006100, Gorai.004G267100, Gorai.004G047200, Gorai.002G052400, Gorai.011G184800, Gorai.009G055400, Gorai.009G433200, Gorai.004G052100, Gorai.002G007100, Gorai.009G037100, Gorai.006G207500, Gorai.013G264500, Gorai.004G218200, Gorai.001G147900, Gorai.010G180900

Regulon: Gorai.009G212600 targets
